L-lysine degradation via saccharopine pathway in Anopheles stephensi

Class: Amino-acid degradation. Proteins placed by automatic annotation (unreviewed entries).

Sub-pathway: glutaryl-CoA from L-lysine
Step 1 of 6: saccharopine dehydrogenase (NAD(+), L-glutamate-forming) (EC 1.5.1.9); saccharopine dehydrogenase (NADP(+), L-lysine-forming) (EC 1.5.1.8). Genes: ASTEI09899 (A0A182YN64)
  L-saccharopine + NAD(+) + H2O = (S)-2-amino-6-oxohexanoate + L-glutamate + NADH + H(+) [RHEA:24520]
  L-saccharopine + NADP(+) + H2O = L-lysine + 2-oxoglutarate + NADPH + H(+) [RHEA:19373]

Not placed at a step:
Other members. Genes: ASTEI07075 (A0A182YF39)
